SRR22360838_bin.6 (ParkinsonLab/Chicken_microbiome): bile acids deconjugation
Organism: Candidatus Ureaplasma intestinipullorum
4 reactions and 1 gene.
The model file names no subsystems; reactions are grouped by the subsystem or pathway that their identifiers have in BiGG, VMH, KEGG or MetaCyc, so a group may be only a fragment of its pathway.

1. Glycochenodeoxycholate amidohydrolase (rxn02795_c0), EC 3.5.1.24
   H2O + Glycochenodeoxycholate => Glycine + Chenodiol  (extracellular space)
   Genes: k141_15521_50252_49275
   KEGG R03975; MetaNetX MNXR108562

2. Glycodeoxycholate amidohydrolase (rxn03094_c0), EC 3.5.1.24
   H2O + Glycodeoxycholate <=> Glycine + Deoxycholate  (cytosol)
   Genes: k141_15521_50252_49275
   KEGG R04486; MetaNetX MNXR108918

3. Taurodeoxycholate amidohydrolase (rxn03095_c0), EC 3.5.1.24
   H2O + Taurodeoxycholate <=> Deoxycholate + Taurine  (cytosol)
   KEGG R04487; MetaNetX MNXR108919

4. Glycocholate amidohydrolase (rxn04068_c0), EC 3.5.1.24
   H2O + Glycocholate => Glycine + Cholate  (extracellular space)
   Genes: k141_15521_50252_49275
   KEGG R05835; MetaNetX MNXR109872